Methylglyoxal Metabolism in Nitrobacter hamburgensis X14
Subsystem of EMBL GEMs Nitrobacter hamburgensis X14, a genome-scale metabolic model of Nitrobacter hamburgensis X14. It holds 4 reactions and 3 genes.
The model file names no subsystems; reactions are grouped by the subsystem or pathway that their identifiers have in BiGG, VMH, KEGG or MetaCyc, so a group may be only a fragment of its pathway.

reaction | equation | compartment | EC | gene rule | PMID
MGSA: Methylglyoxal synthase | Dihydroxyacetone phosphate → Methylglyoxal + Phosphate | cytosol | 4.2.3.3 | none (spontaneous) | -
ALR2: Aldose reductase (methylglyoxal) | H+ + Methylglyoxal + Nicotinamide adenine dinucleotide phosphate - reduced → Acetol + Nicotinamide adenine dinucleotide phosphate | cytosol | 1.1.1.- | WP_011510894.1 | -
LGTHL: Lactoylglutathione lyase | Reduced glutathione + Methylglyoxal → (R)-S-Lactoylglutathione | cytosol | 4.4.1.5 | WP_011510619.1 | -
GLYOX: Hydroxyacylglutathione hydrolase | H2O + (R)-S-Lactoylglutathione → Reduced glutathione + H+ + D-Lactate | cytosol | 3.1.2.6 | WP_011512035.1 | -